One subsystem of Path2Models BMID000000140942, a genome-scale metabolic model of Ostreococcus tauri: 34 reactions and 21 genes.
The model assigns no subsystems; reactions are grouped by the KEGG pathway of their KEGG reaction, so a group may be only a fragment of its pathway. Arrows are two-way because the pipeline did not curate directions.

1. ATP:L-aspartate 4-phosphotransferase, EC 2.7.2.4
   ATP + L-aspartate(1-) ⇌ 4-phosphonato-L-aspartic acid(2-) + ADP  (intracellular)
   Genes: OT_ostta01g01450 or OT_ostta09g03600

2. L-Aspartate-4-semialdehyde:NADP+ oxidoreductase (phosphorylating), EC 1.2.1.11
   H(+) + 4-phosphonato-L-aspartic acid(2-) + NADPH ⇌ L-aspartate 4-semialdehyde + NADP(+) + phosphate  (intracellular)
   Genes: OT_ostta01g02470

3. L-Homoserine:NAD+ oxidoreductase, EC 1.1.1.3
   H(+) + NADH(2-) + L-aspartate 4-semialdehyde ⇌ L-homoserine zwitterion + NAD(+)  (intracellular)
   Genes: OT_ostta09g03600

4. L-homoserine:NADP+ oxidoreductase, EC 1.1.1.3
   H(+) + L-aspartate 4-semialdehyde + NADPH ⇌ L-homoserine zwitterion + NADP(+)  (intracellular)
   Genes: OT_ostta09g03600

5. Acetyl-CoA:L-homoserine O-acetyltransferase, EC 2.3.1.31
   CoA + O-acetyl-L-homoserine zwitterion ⇌ acetyl-CoA(4-) + L-homoserine zwitterion  (intracellular)
   Genes: OT_ostta05g02260

6. acetyl-CoA:L-serine O-acetyltransferase, EC 2.3.1.30
   CoA + O-acetyl-L-serine zwitterion ⇌ acetyl-CoA(4-) + L-serine  (intracellular)
   Genes: OT_ostta07g04640

7. ATP:S5-methyl-5-thio-D-ribose 1-phosphotransferase, EC 2.7.1.100
   H(+) + S-methyl-5-thio-alpha-D-ribose 1-phosphate(2-) + ADP ⇌ ATP + 5-S-methyl-5-thio-alpha-D-ribofuranose  (intracellular)
   Genes: OT_ostta07g02250

8. Methylthioadenosine methylthioribohydrolase, EC 3.2.2.16, 3.2.2.9
   adenine + 5-S-methyl-5-thio-alpha-D-ribofuranose ⇌ 5'-S-methyl-5'-thioadenosine + H2O  (intracellular)
   Genes: OT_ostta10g02660

9. S-adenosylmethioninamine:putrescine 3-aminopropyltransferase, EC 2.5.1.16
   H(+) + spermidine(3+) + 5'-S-methyl-5'-thioadenosine ⇌ putrescine + S-adenosylmethioninaminium  (intracellular)
   Genes: OT_ostta06g00580 or OT_ostta11g01100

10. S-adenosyl-L-methionine carboxy-lyase [(5-deoxy-5-adenosyl)(3-aminopropyl)methylsulfonium-forming], EC 4.1.1.50
   H(+) + S-adenosyl-L-methionine ⇌ CO(2) + S-adenosylmethioninaminium  (intracellular)
   Genes: OT_ostta13g00860

11. S-adenosylmethioninamine:spermidine 3-aminopropyltransferase, EC 2.5.1.16, 2.5.1.22
   H(+) + 5'-S-methyl-5'-thioadenosine + spermine(4+) ⇌ spermidine(3+) + S-adenosylmethioninaminium  (intracellular)
   Genes: OT_ostta06g00580 or OT_ostta11g01100

12. L-cystathionine L-homocysteine-lyase (deaminating; pyruvate-forming), EC 4.4.1.8
   H2O + L-cystathionine dizwitterion ⇌ homocysteine zwitterion + NH4(+) + pyruvate  (intracellular)
   Genes: OT_ostta09g02590

13. 5-Methyltetrahydrofolate:L-homocysteine S-methyltransferase, EC 2.1.1.13, 2.1.1.14
   L-methionine zwitterion + (6S)-5,6,7,8-tetrahydrofolate ⇌ homocysteine zwitterion + 5-methyltetrahydrofolate(2-)  (intracellular)
   Genes: OT_ostta03g04670

14. S-Adenosyl-L-homocysteine hydrolase, EC 3.3.1.1
   S-adenosyl-L-homocysteine + H2O ⇌ homocysteine zwitterion + adenosine  (intracellular)
   Genes: OT_ostta09g02610

15. O4-succinyl-L-homoserine:hydrogen sulfide S-(3-amino-3-carboxypropyl)transferase, EC 2.5.1.-, 2.5.1.48, 4.2.99.9
   O-succinyl-L-homoserinate(1-) + hydrogen sulfide ⇌ homocysteine zwitterion + succinate(2-)  (intracellular)
   Genes: OT_ostta09g00970

16. O-acetyl-L-homoserine acetate-lyase (L-homocysteine forming), EC 2.5.1.49
   H(+) + thioredoxin + trioxidosulfanidosulfate(1-) + O-acetyl-L-homoserine zwitterion ⇌ homocysteine zwitterion + thioredoxin disulfide + acetate + HSO(3)(-)  (intracellular)
   Genes: OT_ostta09g00970 or OT_ostta15g00830

17. O3-acetyl-L-serine:hydrogen-sulfide 2-amino-2-carboxyethyltransferase, EC 2.5.1.47, 2.5.1.49, 2.5.1.65, 4.2.99.8
   acetate + L-cysteine zwitterion ⇌ O-acetyl-L-serine zwitterion + hydrogen sulfide  (intracellular)
   Genes: OT_ostta06g04570 or OT_ostta12g03060

18. L-Cysteine hydrogen-sulfide-lyase (deaminating; pyruvate-forming), EC 4.1.99.1, 4.4.1.1, 4.4.1.8
   H2O + L-cysteine zwitterion ⇌ H(+) + NH4(+) + pyruvate + hydrogen sulfide  (intracellular)
   Genes: OT_ostta09g02590

19. O-acetyl-L-homoserine:hydrogen sulfide S-(3-amino-3-carboxypropyl)transferase, EC 2.5.1.49, 4.2.99.10, 4.2.99.8
   O-acetyl-L-homoserine zwitterion + hydrogen sulfide ⇌ homocysteine zwitterion + acetate  (intracellular)
   Genes: OT_ostta15g00830 or OT_ostta09g00970

20. O-Acetyl-L-homoserine succinate-lyase (adding cysteine), EC 2.5.1.48, 2.5.1.49, 4.2.99.9
   H(+) + acetate + L-cystathionine dizwitterion ⇌ L-cysteine zwitterion + O-acetyl-L-homoserine zwitterion  (intracellular)
   Genes: OT_ostta09g00970

21. L-cysteine:2-oxoglutarate aminotransferase, EC 2.6.1.1
   2-oxoglutarate + L-cysteine zwitterion ⇌ 3-mercaptopyruvate + glutamate(1-)  (intracellular)
   Genes: OT_ostta05g01300

22. 3-Mercaptopyruvate:cyanide sulfurtransferase, EC 2.8.1.2
   pyruvate + trioxidosulfanidosulfate(1-) ⇌ 3-mercaptopyruvate + HSO(3)(-)  (intracellular)
   Genes: OT_ostta15g00090

23. L-Cysteine:2-oxoglutarate aminotransferase, EC 2.6.1.1, 2.6.1.3
   2-oxoglutarate + L-cysteine zwitterion ⇌ 3-mercaptopyruvate + L-glutamate  (intracellular)
   Genes: OT_ostta05g01300

24. R07396, EC 2.6.1.2, 2.6.1.42, 2.6.1.5, 2.6.1.57, 2.6.1.6, 2.6.1.73
   4-methylthio-2-oxobutanoate + L-glutamate ⇌ 2-oxoglutarate + L-methionine zwitterion  (intracellular)
   Genes: OT_ostta01g04490

25. L-cysteate:2-oxoglutarate aminotransferase, EC 2.6.1.1
   2-oxoglutarate + L-cysteate(1-) ⇌ 3-sulfonatopyruvate(2-) + L-glutamate  (intracellular)
   Genes: OT_ostta05g01300

26. 3-sulfino-L-alanine:2-oxoglutarate aminotransferase, EC 2.6.1.-, 2.6.1.1
   2-oxoglutarate + 3-sulfino-L-alanine ⇌ 3-sulfinyl-pyruvate + L-glutamate  (intracellular)
   Genes: OT_ostta05g01300

27. ATP:L-methionine S-adenosyltransferase, EC 2.5.1.6
   H2O + ATP + L-methionine zwitterion ⇌ diphosphate(3-) + S-adenosyl-L-methionine + phosphate  (intracellular)
   Genes: OT_ostta15g00955

28. S-Adenosyl-L-methionine:L-homocysteine S-methyltransferase, EC 2.1.1.-, 2.1.1.10
   H(+) + S-adenosyl-L-homocysteine + L-methionine zwitterion ⇌ homocysteine zwitterion + S-adenosyl-L-methionine  (intracellular)
   Genes: OT_ostta03g04670

29. Trimethylaminoacetate:L-homosysteine S-methyltransferase, EC 2.1.1.5
   homocysteine zwitterion + betaine ⇌ N,N-dimethylglycine zwitterion + L-methionine zwitterion  (intracellular)
   Genes: OT_ostta03g04670

30. L-Methionine:oxygen oxidoreductase (deaminating), EC 1.4.3.2
   H2O + dioxygen + L-methionine zwitterion ⇌ NH4(+) + hydrogen peroxide + 4-methylthio-2-oxobutanoate  (intracellular)
   Genes: OT_ostta01g04490

31. L-Cystine L-Cysteine-lyase (deaminating), EC 4.4.1.1, 4.4.1.8
   H2O + L-cystine zwitterion ⇌ NH4(+) + pyruvate + 3-disulfanyl-L-alanine zwitterion  (intracellular)
   Genes: OT_ostta09g02590

32. O-Succinyl-L-homoserine succinate-lyase (deaminating; 2-oxobutanoate-forming), EC 2.5.1.48, 4.2.99.9
   H(+) + H2O + O-succinyl-L-homoserinate(1-) ⇌ 2 H(+) + NH4(+) + 2-oxobutanoate + succinate(2-)  (intracellular)
   Genes: OT_ostta09g00970

33. O-Succinyl-L-homoserine succinate-lyase (adding cysteine), EC 2.5.1.48, 4.2.99.9
   H(+) + succinate(2-) + L-cystathionine dizwitterion ⇌ L-cysteine zwitterion + O-succinyl-L-homoserinate(1-)  (intracellular)
   Genes: OT_ostta09g00970

34. 5-Methyltetrahydropteroyltri-L-glutamate:L-homocysteine S-methyltransferase, EC 2.1.1.14
   homocysteine zwitterion + 5-methyltetrahydropteroyltri-L-glutamate(4-) ⇌ tetrahydropteroyltri-L-glutamate(4-) + L-methionine zwitterion  (intracellular)
   Genes: OT_ostta03g04670

Genes: OT_ostta01g01450, OT_ostta09g03600, OT_ostta01g02470, OT_ostta01g04490, OT_ostta07g02250, OT_ostta10g02660, OT_ostta06g00580, OT_ostta11g01100, OT_ostta13g00860, OT_ostta03g04670, OT_ostta09g02590, OT_ostta15g00955, OT_ostta09g02610, OT_ostta09g00970, OT_ostta06g04570, OT_ostta12g03060, OT_ostta07g04640, OT_ostta05g01300, OT_ostta15g00090, OT_ostta05g02260, OT_ostta15g00830

Subsystem: Cysteine and methionine metabolism